Organism: Sinomicrobium pectinilyticum. Proteins placed by automatic annotation (unreviewed entries).

Sub-pathway: (S)-tetrahydrodipicolinate from L-aspartate
Step 1 of 4: aspartate kinase (EC 2.7.2.4). Genes: ED312_13305 (A0A3N0EAR6)
  L-aspartate + ATP = 4-phospho-L-aspartate + ADP [RHEA:23776]
Step 1 of 4: aspartate kinase (EC 2.7.2.4); homoserine dehydrogenase (EC 1.1.1.3). Genes: ED312_04360 (A0A3N0EU33)
  L-aspartate + ATP = 4-phospho-L-aspartate + ADP [RHEA:23776]
  L-homoserine + NAD(+) = L-aspartate 4-semialdehyde + NADH + H(+) [RHEA:15757]
  L-homoserine + NADP(+) = L-aspartate 4-semialdehyde + NADPH + H(+) [RHEA:15761]
Step 1 of 4: aspartate kinase (EC 2.7.2.4); homoserine dehydrogenase (EC 1.1.1.3). Genes: ED312_06140 (A0A3N0ES44)
  L-aspartate + ATP = 4-phospho-L-aspartate + ADP [RHEA:23776]
  L-homoserine + NADP(+) = L-aspartate 4-semialdehyde + NADPH + H(+) [RHEA:15761]
  L-homoserine + NAD(+) = L-aspartate 4-semialdehyde + NADH + H(+) [RHEA:15757]
Step 2 of 4: aspartate-semialdehyde dehydrogenase (EC 1.2.1.11). Genes: asd (ED312_02695, A0A3N0EZQ0)
  L-aspartate 4-semialdehyde + phosphate + NADP(+) = 4-phospho-L-aspartate + NADPH + H(+) [RHEA:24284]
Step 3 of 4: 4-hydroxy-tetrahydrodipicolinate synthase (EC 4.3.3.7). Genes: dapA (ED312_17305, A0A3N0E312)
  L-aspartate 4-semialdehyde + pyruvate = (2S,4S)-4-hydroxy-2,3,4,5-tetrahydrodipicolinate + H2O + H(+) [RHEA:34171]
Step 4 of 4: 4-hydroxy-tetrahydrodipicolinate reductase (EC 1.17.1.8). Genes: dapB (ED312_22500, A0A3N0D103)
  (S)-2,3,4,5-tetrahydrodipicolinate + NAD(+) + H2O = (2S,4S)-4-hydroxy-2,3,4,5-tetrahydrodipicolinate + NADH + H(+) [RHEA:35323]
  (S)-2,3,4,5-tetrahydrodipicolinate + NADP(+) + H2O = (2S,4S)-4-hydroxy-2,3,4,5-tetrahydrodipicolinate + NADPH + H(+) [RHEA:35331]

Sub-pathway: DL-2,6-diaminopimelate from LL-2,6-diaminopimelate
Step 1 of 1: diaminopimelate epimerase (EC 5.1.1.7). Genes: dapF (ED312_18375, A0A3N0E1G8)
  (2S,6S)-2,6-diaminopimelate = meso-2,6-diaminopimelate [RHEA:15393]

Sub-pathway: L-lysine from DL-2,6-diaminopimelate
Step 1 of 1: diaminopimelate decarboxylase (EC 4.1.1.20). Genes: lysA (ED312_00300, A0A3N0F4U9)
  meso-2,6-diaminopimelate + H(+) = L-lysine + CO2 [RHEA:15101]

Pathway: L-lysine biosynthesis via DAP pathway (amino-acid biosynthesis) in Sinomicrobium pectinilyticum.
